Organism: Musa acuminata
Source: PlantRegMap (part 1 of 7)
Method: promoter scan with the factor's binding motif, no further support

Genes with the motif in their promoter (8539):
GSMUA_Achr10G00010_001, GSMUA_Achr10G00020_001, GSMUA_Achr10G00110_001, GSMUA_Achr10G00120_001, GSMUA_Achr10G00130_001, GSMUA_Achr10G00180_001, GSMUA_Achr10G00190_001, GSMUA_Achr10G00200_001, GSMUA_Achr10G00240_001, GSMUA_Achr10G00260_001, GSMUA_Achr10G00270_001, GSMUA_Achr10G00280_001, GSMUA_Achr10G00330_001, GSMUA_Achr10G00350_001, GSMUA_Achr10G00480_001, GSMUA_Achr10G00500_001, GSMUA_Achr10G00600_001, GSMUA_Achr10G00640_001, GSMUA_Achr10G00670_001, GSMUA_Achr10G00680_001, GSMUA_Achr10G00690_001, GSMUA_Achr10G00700_001, GSMUA_Achr10G00760_001, GSMUA_Achr10G00790_001, GSMUA_Achr10G00880_001,
GSMUA_Achr10G00890_001, GSMUA_Achr10G00900_001, GSMUA_Achr10G00950_001, GSMUA_Achr10G00960_001, GSMUA_Achr10G00980_001, GSMUA_Achr10G00990_001, GSMUA_Achr10G01020_001, GSMUA_Achr10G01090_001, GSMUA_Achr10G01130_001, GSMUA_Achr10G01190_001, GSMUA_Achr10G01270_001, GSMUA_Achr10G01330_001, GSMUA_Achr10G01500_001, GSMUA_Achr10G01530_001, GSMUA_Achr10G01670_001, GSMUA_Achr10G01750_001, GSMUA_Achr10G01800_001, GSMUA_Achr10G01920_001, GSMUA_Achr10G01970_001, GSMUA_Achr10G01980_001, GSMUA_Achr10G02030_001, GSMUA_Achr10G02140_001, GSMUA_Achr10G02420_001, GSMUA_Achr10G02430_001, GSMUA_Achr10G02440_001,
GSMUA_Achr10G02490_001, GSMUA_Achr10G02550_001, GSMUA_Achr10G02560_001, GSMUA_Achr10G02580_001, GSMUA_Achr10G02650_001, GSMUA_Achr10G02680_001, GSMUA_Achr10G02720_001, GSMUA_Achr10G02760_001, GSMUA_Achr10G02780_001, GSMUA_Achr10G02910_001, GSMUA_Achr10G02930_001, GSMUA_Achr10G03010_001, GSMUA_Achr10G03040_001, GSMUA_Achr10G03070_001, GSMUA_Achr10G03080_001, GSMUA_Achr10G03090_001, GSMUA_Achr10G03170_001, GSMUA_Achr10G03210_001, GSMUA_Achr10G03220_001, GSMUA_Achr10G03230_001, GSMUA_Achr10G03240_001, GSMUA_Achr10G03250_001, GSMUA_Achr10G03270_001, GSMUA_Achr10G03310_001, GSMUA_Achr10G03340_001,
GSMUA_Achr10G03350_001, GSMUA_Achr10G03400_001, GSMUA_Achr10G03610_001, GSMUA_Achr10G03630_001, GSMUA_Achr10G03660_001, GSMUA_Achr10G03680_001, GSMUA_Achr10G03700_001, GSMUA_Achr10G03920_001, GSMUA_Achr10G03930_001, GSMUA_Achr10G03960_001, GSMUA_Achr10G04330_001, GSMUA_Achr10G04340_001, GSMUA_Achr10G04360_001, GSMUA_Achr10G04370_001, GSMUA_Achr10G04390_001, GSMUA_Achr10G04520_001, GSMUA_Achr10G04600_001, GSMUA_Achr10G04620_001, GSMUA_Achr10G04770_001, GSMUA_Achr10G04790_001, GSMUA_Achr10G04810_001, GSMUA_Achr10G04820_001, GSMUA_Achr10G04830_001, GSMUA_Achr10G04920_001, GSMUA_Achr10G04930_001,
GSMUA_Achr10G04950_001, GSMUA_Achr10G04980_001, GSMUA_Achr10G05050_001, GSMUA_Achr10G05170_001, GSMUA_Achr10G05172_001, GSMUA_Achr10G05180_001, GSMUA_Achr10G05330_001, GSMUA_Achr10G05340_001, GSMUA_Achr10G05400_001, GSMUA_Achr10G05410_001, GSMUA_Achr10G05450_001, GSMUA_Achr10G05490_001, GSMUA_Achr10G05512_001, GSMUA_Achr10G05530_001, GSMUA_Achr10G05640_001, GSMUA_Achr10G05650_001, GSMUA_Achr10G05680_001, GSMUA_Achr10G05760_001, GSMUA_Achr10G05790_001, GSMUA_Achr10G05820_001, GSMUA_Achr10G05900_001, GSMUA_Achr10G05920_001, GSMUA_Achr10G05930_001, GSMUA_Achr10G05950_001, GSMUA_Achr10G05960_001,
GSMUA_Achr10G06040_001, GSMUA_Achr10G06060_001, GSMUA_Achr10G06090_001, GSMUA_Achr10G06100_001, GSMUA_Achr10G06200_001, GSMUA_Achr10G06220_001, GSMUA_Achr10G06240_001, GSMUA_Achr10G06250_001, GSMUA_Achr10G06300_001, GSMUA_Achr10G06310_001, GSMUA_Achr10G06360_001, GSMUA_Achr10G06370_001, GSMUA_Achr10G06430_001, GSMUA_Achr10G06490_001, GSMUA_Achr10G06500_001, GSMUA_Achr10G06510_001, GSMUA_Achr10G06540_001, GSMUA_Achr10G06580_001, GSMUA_Achr10G06630_001, GSMUA_Achr10G06660_001, GSMUA_Achr10G06670_001, GSMUA_Achr10G06730_001, GSMUA_Achr10G06750_001, GSMUA_Achr10G06780_001, GSMUA_Achr10G06900_001,
GSMUA_Achr10G06920_001, GSMUA_Achr10G06930_001, GSMUA_Achr10G06960_001, GSMUA_Achr10G07180_001, GSMUA_Achr10G07240_001, GSMUA_Achr10G07320_001, GSMUA_Achr10G07330_001, GSMUA_Achr10G07350_001, GSMUA_Achr10G07370_001, GSMUA_Achr10G07410_001, GSMUA_Achr10G07430_001, GSMUA_Achr10G07440_001, GSMUA_Achr10G07450_001, GSMUA_Achr10G07480_001, GSMUA_Achr10G07520_001, GSMUA_Achr10G07590_001, GSMUA_Achr10G07610_001, GSMUA_Achr10G07670_001, GSMUA_Achr10G07690_001, GSMUA_Achr10G07710_001, GSMUA_Achr10G07740_001, GSMUA_Achr10G07760_001, GSMUA_Achr10G07770_001, GSMUA_Achr10G07800_001, GSMUA_Achr10G07810_001,
GSMUA_Achr10G07920_001, GSMUA_Achr10G07930_001, GSMUA_Achr10G07960_001, GSMUA_Achr10G07970_001, GSMUA_Achr10G08020_001, GSMUA_Achr10G08030_001, GSMUA_Achr10G08060_001, GSMUA_Achr10G08160_001, GSMUA_Achr10G08210_001, GSMUA_Achr10G08280_001, GSMUA_Achr10G08300_001, GSMUA_Achr10G08310_001, GSMUA_Achr10G08330_001, GSMUA_Achr10G08370_001, GSMUA_Achr10G08380_001, GSMUA_Achr10G08410_001, GSMUA_Achr10G08440_001, GSMUA_Achr10G08480_001, GSMUA_Achr10G08500_001, GSMUA_Achr10G08560_001, GSMUA_Achr10G08620_001, GSMUA_Achr10G08650_001, GSMUA_Achr10G08690_001, GSMUA_Achr10G08820_001, GSMUA_Achr10G08840_001,
GSMUA_Achr10G08950_001, GSMUA_Achr10G08960_001, GSMUA_Achr10G08970_001, GSMUA_Achr10G09010_001, GSMUA_Achr10G09050_001, GSMUA_Achr10G09080_001, GSMUA_Achr10G09160_001, GSMUA_Achr10G09170_001, GSMUA_Achr10G09190_001, GSMUA_Achr10G09240_001, GSMUA_Achr10G09290_001, GSMUA_Achr10G09300_001, GSMUA_Achr10G09330_001, GSMUA_Achr10G09380_001, GSMUA_Achr10G09400_001, GSMUA_Achr10G09420_001, GSMUA_Achr10G09440_001, GSMUA_Achr10G09460_001, GSMUA_Achr10G09470_001, GSMUA_Achr10G09480_001, GSMUA_Achr10G09490_001, GSMUA_Achr10G09530_001, GSMUA_Achr10G09560_001, GSMUA_Achr10G09570_001, GSMUA_Achr10G09600_001,
GSMUA_Achr10G09700_001, GSMUA_Achr10G09720_001, GSMUA_Achr10G09730_001, GSMUA_Achr10G09750_001, GSMUA_Achr10G09800_001, GSMUA_Achr10G09850_001, GSMUA_Achr10G09860_001, GSMUA_Achr10G09870_001, GSMUA_Achr10G09950_001, GSMUA_Achr10G10060_001, GSMUA_Achr10G10132_001, GSMUA_Achr10G10140_001, GSMUA_Achr10G10200_001, GSMUA_Achr10G10260_001, GSMUA_Achr10G10360_001, GSMUA_Achr10G10390_001, GSMUA_Achr10G10410_001, GSMUA_Achr10G10450_001, GSMUA_Achr10G10490_001, GSMUA_Achr10G10540_001, GSMUA_Achr10G10560_001, GSMUA_Achr10G10562_001, GSMUA_Achr10G10680_001, GSMUA_Achr10G10750_001, GSMUA_Achr10G10770_001,
GSMUA_Achr10G10820_001, GSMUA_Achr10G10830_001, GSMUA_Achr10G10980_001, GSMUA_Achr10G11000_001, GSMUA_Achr10G11060_001, GSMUA_Achr10G11080_001, GSMUA_Achr10G11100_001, GSMUA_Achr10G11130_001, GSMUA_Achr10G11160_001, GSMUA_Achr10G11170_001, GSMUA_Achr10G11200_001, GSMUA_Achr10G11250_001, GSMUA_Achr10G11270_001, GSMUA_Achr10G11290_001, GSMUA_Achr10G11350_001, GSMUA_Achr10G11370_001, GSMUA_Achr10G11380_001, GSMUA_Achr10G11410_001, GSMUA_Achr10G11450_001, GSMUA_Achr10G11540_001, GSMUA_Achr10G11550_001, GSMUA_Achr10G11570_001, GSMUA_Achr10G11580_001, GSMUA_Achr10G11720_001, GSMUA_Achr10G11730_001,
GSMUA_Achr10G11740_001, GSMUA_Achr10G11770_001, GSMUA_Achr10G11860_001, GSMUA_Achr10G11870_001, GSMUA_Achr10G11910_001, GSMUA_Achr10G11990_001, GSMUA_Achr10G12050_001, GSMUA_Achr10G12110_001, GSMUA_Achr10G12120_001, GSMUA_Achr10G12180_001, GSMUA_Achr10G12200_001, GSMUA_Achr10G12330_001, GSMUA_Achr10G12350_001, GSMUA_Achr10G12360_001, GSMUA_Achr10G12370_001, GSMUA_Achr10G12410_001, GSMUA_Achr10G12430_001, GSMUA_Achr10G12460_001, GSMUA_Achr10G12470_001, GSMUA_Achr10G12480_001, GSMUA_Achr10G12490_001, GSMUA_Achr10G12590_001, GSMUA_Achr10G12600_001, GSMUA_Achr10G12690_001, GSMUA_Achr10G12770_001,
GSMUA_Achr10G12810_001, GSMUA_Achr10G12820_001, GSMUA_Achr10G12830_001, GSMUA_Achr10G12890_001, GSMUA_Achr10G12920_001, GSMUA_Achr10G12940_001, GSMUA_Achr10G12970_001, GSMUA_Achr10G12990_001, GSMUA_Achr10G13010_001, GSMUA_Achr10G13090_001, GSMUA_Achr10G13100_001, GSMUA_Achr10G13140_001, GSMUA_Achr10G13210_001, GSMUA_Achr10G13280_001, GSMUA_Achr10G13320_001, GSMUA_Achr10G13340_001, GSMUA_Achr10G13510_001, GSMUA_Achr10G13570_001, GSMUA_Achr10G13572_001, GSMUA_Achr10G13580_001, GSMUA_Achr10G13640_001, GSMUA_Achr10G13670_001, GSMUA_Achr10G13720_001, GSMUA_Achr10G13730_001, GSMUA_Achr10G13760_001,
GSMUA_Achr10G13820_001, GSMUA_Achr10G13830_001, GSMUA_Achr10G13840_001, GSMUA_Achr10G13860_001, GSMUA_Achr10G13890_001, GSMUA_Achr10G13910_001, GSMUA_Achr10G13930_001, GSMUA_Achr10G13970_001, GSMUA_Achr10G14010_001, GSMUA_Achr10G14020_001, GSMUA_Achr10G14030_001, GSMUA_Achr10G14040_001, GSMUA_Achr10G14100_001, GSMUA_Achr10G14180_001, GSMUA_Achr10G14230_001, GSMUA_Achr10G14340_001, GSMUA_Achr10G14370_001, GSMUA_Achr10G14420_001, GSMUA_Achr10G14430_001, GSMUA_Achr10G14460_001, GSMUA_Achr10G14530_001, GSMUA_Achr10G14570_001, GSMUA_Achr10G14600_001, GSMUA_Achr10G14670_001, GSMUA_Achr10G14680_001,
GSMUA_Achr10G14720_001, GSMUA_Achr10G14780_001, GSMUA_Achr10G14940_001, GSMUA_Achr10G14980_001, GSMUA_Achr10G15010_001, GSMUA_Achr10G15030_001, GSMUA_Achr10G15100_001, GSMUA_Achr10G15180_001, GSMUA_Achr10G15290_001, GSMUA_Achr10G15340_001, GSMUA_Achr10G15390_001, GSMUA_Achr10G15440_001, GSMUA_Achr10G15460_001, GSMUA_Achr10G15500_001, GSMUA_Achr10G15510_001, GSMUA_Achr10G15560_001, GSMUA_Achr10G15620_001, GSMUA_Achr10G15710_001, GSMUA_Achr10G15760_001, GSMUA_Achr10G15780_001, GSMUA_Achr10G15790_001, GSMUA_Achr10G15820_001, GSMUA_Achr10G15850_001, GSMUA_Achr10G15930_001, GSMUA_Achr10G15940_001,
GSMUA_Achr10G15990_001, GSMUA_Achr10G16020_001, GSMUA_Achr10G16030_001, GSMUA_Achr10G16060_001, GSMUA_Achr10G16070_001, GSMUA_Achr10G16100_001, GSMUA_Achr10G16110_001, GSMUA_Achr10G16200_001, GSMUA_Achr10G16220_001, GSMUA_Achr10G16240_001, GSMUA_Achr10G16250_001, GSMUA_Achr10G16280_001, GSMUA_Achr10G16320_001, GSMUA_Achr10G16350_001, GSMUA_Achr10G16420_001, GSMUA_Achr10G16490_001, GSMUA_Achr10G16500_001, GSMUA_Achr10G16530_001, GSMUA_Achr10G16670_001, GSMUA_Achr10G16700_001, GSMUA_Achr10G16730_001, GSMUA_Achr10G16740_001, GSMUA_Achr10G16750_001, GSMUA_Achr10G16760_001, GSMUA_Achr10G16850_001,
GSMUA_Achr10G16860_001, GSMUA_Achr10G16920_001, GSMUA_Achr10G17050_001, GSMUA_Achr10G17120_001, GSMUA_Achr10G17130_001, GSMUA_Achr10G17200_001, GSMUA_Achr10G17250_001, GSMUA_Achr10G17260_001, GSMUA_Achr10G17310_001, GSMUA_Achr10G17360_001, GSMUA_Achr10G17370_001, GSMUA_Achr10G17390_001, GSMUA_Achr10G17400_001, GSMUA_Achr10G17410_001, GSMUA_Achr10G17460_001, GSMUA_Achr10G17480_001, GSMUA_Achr10G17550_001, GSMUA_Achr10G17560_001, GSMUA_Achr10G17570_001, GSMUA_Achr10G17620_001, GSMUA_Achr10G17650_001, GSMUA_Achr10G17660_001, GSMUA_Achr10G17700_001, GSMUA_Achr10G17720_001, GSMUA_Achr10G17830_001,
GSMUA_Achr10G17860_001, GSMUA_Achr10G17890_001, GSMUA_Achr10G17930_001, GSMUA_Achr10G17940_001, GSMUA_Achr10G17950_001, GSMUA_Achr10G18070_001, GSMUA_Achr10G18150_001, GSMUA_Achr10G18240_001, GSMUA_Achr10G18370_001, GSMUA_Achr10G18400_001, GSMUA_Achr10G18440_001, GSMUA_Achr10G18450_001, GSMUA_Achr10G18460_001, GSMUA_Achr10G18470_001, GSMUA_Achr10G18480_001, GSMUA_Achr10G18510_001, GSMUA_Achr10G18540_001, GSMUA_Achr10G18710_001, GSMUA_Achr10G18720_001, GSMUA_Achr10G18730_001, GSMUA_Achr10G18770_001, GSMUA_Achr10G18780_001, GSMUA_Achr10G18820_001, GSMUA_Achr10G18850_001, GSMUA_Achr10G18970_001,
GSMUA_Achr10G19060_001, GSMUA_Achr10G19110_001, GSMUA_Achr10G19140_001, GSMUA_Achr10G19170_001, GSMUA_Achr10G19180_001, GSMUA_Achr10G19190_001, GSMUA_Achr10G19200_001, GSMUA_Achr10G19280_001, GSMUA_Achr10G19290_001, GSMUA_Achr10G19310_001, GSMUA_Achr10G19430_001, GSMUA_Achr10G19460_001, GSMUA_Achr10G19470_001, GSMUA_Achr10G19570_001, GSMUA_Achr10G19590_001, GSMUA_Achr10G19600_001, GSMUA_Achr10G19640_001, GSMUA_Achr10G19650_001, GSMUA_Achr10G19710_001, GSMUA_Achr10G19720_001, GSMUA_Achr10G19770_001, GSMUA_Achr10G19790_001, GSMUA_Achr10G19850_001, GSMUA_Achr10G19860_001, GSMUA_Achr10G19870_001,
GSMUA_Achr10G20030_001, GSMUA_Achr10G20150_001, GSMUA_Achr10G20250_001, GSMUA_Achr10G20260_001, GSMUA_Achr10G20290_001, GSMUA_Achr10G20310_001, GSMUA_Achr10G20320_001, GSMUA_Achr10G20460_001, GSMUA_Achr10G20470_001, GSMUA_Achr10G20480_001, GSMUA_Achr10G20530_001, GSMUA_Achr10G20650_001, GSMUA_Achr10G20660_001, GSMUA_Achr10G20670_001, GSMUA_Achr10G20680_001, GSMUA_Achr10G20810_001, GSMUA_Achr10G20820_001, GSMUA_Achr10G20840_001, GSMUA_Achr10G20860_001, GSMUA_Achr10G20870_001, GSMUA_Achr10G21060_001, GSMUA_Achr10G21080_001, GSMUA_Achr10G21220_001, GSMUA_Achr10G21230_001, GSMUA_Achr10G21240_001,
GSMUA_Achr10G21250_001, GSMUA_Achr10G21280_001, GSMUA_Achr10G21300_001, GSMUA_Achr10G21320_001, GSMUA_Achr10G21440_001, GSMUA_Achr10G21450_001, GSMUA_Achr10G21500_001, GSMUA_Achr10G21550_001, GSMUA_Achr10G21570_001, GSMUA_Achr10G21600_001, GSMUA_Achr10G21610_001, GSMUA_Achr10G21630_001, GSMUA_Achr10G21680_001, GSMUA_Achr10G21710_001, GSMUA_Achr10G21800_001, GSMUA_Achr10G21920_001, GSMUA_Achr10G21970_001, GSMUA_Achr10G22000_001, GSMUA_Achr10G22020_001, GSMUA_Achr10G22030_001, GSMUA_Achr10G22040_001, GSMUA_Achr10G22090_001, GSMUA_Achr10G22160_001, GSMUA_Achr10G22170_001, GSMUA_Achr10G22180_001,
GSMUA_Achr10G22310_001, GSMUA_Achr10G22340_001, GSMUA_Achr10G22400_001, GSMUA_Achr10G22420_001, GSMUA_Achr10G22430_001, GSMUA_Achr10G22470_001, GSMUA_Achr10G22530_001, GSMUA_Achr10G22540_001, GSMUA_Achr10G22570_001, GSMUA_Achr10G22590_001, GSMUA_Achr10G22640_001, GSMUA_Achr10G22660_001, GSMUA_Achr10G22740_001, GSMUA_Achr10G22780_001, GSMUA_Achr10G22800_001, GSMUA_Achr10G22820_001, GSMUA_Achr10G22830_001, GSMUA_Achr10G22850_001, GSMUA_Achr10G22860_001, GSMUA_Achr10G22900_001, GSMUA_Achr10G22950_001, GSMUA_Achr10G23040_001, GSMUA_Achr10G23050_001, GSMUA_Achr10G23120_001, GSMUA_Achr10G23180_001,
GSMUA_Achr10G23190_001, GSMUA_Achr10G23290_001, GSMUA_Achr10G23370_001, GSMUA_Achr10G23410_001, GSMUA_Achr10G23490_001, GSMUA_Achr10G23710_001, GSMUA_Achr10G23730_001, GSMUA_Achr10G23760_001, GSMUA_Achr10G23780_001, GSMUA_Achr10G23850_001, GSMUA_Achr10G23860_001, GSMUA_Achr10G23870_001, GSMUA_Achr10G23890_001, GSMUA_Achr10G23900_001, GSMUA_Achr10G24020_001, GSMUA_Achr10G24030_001, GSMUA_Achr10G24070_001, GSMUA_Achr10G24090_001, GSMUA_Achr10G24120_001, GSMUA_Achr10G24190_001, GSMUA_Achr10G24220_001, GSMUA_Achr10G24230_001, GSMUA_Achr10G24320_001, GSMUA_Achr10G24370_001, GSMUA_Achr10G24410_001,
GSMUA_Achr10G24440_001, GSMUA_Achr10G24540_001, GSMUA_Achr10G24580_001, GSMUA_Achr10G24640_001, GSMUA_Achr10G24670_001, GSMUA_Achr10G24680_001, GSMUA_Achr10G24730_001, GSMUA_Achr10G24740_001, GSMUA_Achr10G24760_001, GSMUA_Achr10G24820_001, GSMUA_Achr10G24960_001, GSMUA_Achr10G25060_001, GSMUA_Achr10G25100_001, GSMUA_Achr10G25130_001, GSMUA_Achr10G25160_001, GSMUA_Achr10G25190_001, GSMUA_Achr10G25200_001, GSMUA_Achr10G25230_001, GSMUA_Achr10G25310_001, GSMUA_Achr10G25320_001, GSMUA_Achr10G25340_001, GSMUA_Achr10G25360_001, GSMUA_Achr10G25370_001, GSMUA_Achr10G25400_001, GSMUA_Achr10G25410_001,
GSMUA_Achr10G25500_001, GSMUA_Achr10G25530_001, GSMUA_Achr10G25540_001, GSMUA_Achr10G25560_001, GSMUA_Achr10G25570_001, GSMUA_Achr10G25610_001, GSMUA_Achr10G25820_001, GSMUA_Achr10G25860_001, GSMUA_Achr10G25960_001, GSMUA_Achr10G25990_001, GSMUA_Achr10G26090_001, GSMUA_Achr10G26100_001, GSMUA_Achr10G26130_001, GSMUA_Achr10G26140_001, GSMUA_Achr10G26160_001, GSMUA_Achr10G26190_001, GSMUA_Achr10G26220_001, GSMUA_Achr10G26230_001, GSMUA_Achr10G26290_001, GSMUA_Achr10G26350_001, GSMUA_Achr10G26410_001, GSMUA_Achr10G26420_001, GSMUA_Achr10G26440_001, GSMUA_Achr10G26460_001, GSMUA_Achr10G26470_001,
GSMUA_Achr10G26480_001, GSMUA_Achr10G26570_001, GSMUA_Achr10G26670_001, GSMUA_Achr10G26680_001, GSMUA_Achr10G26700_001, GSMUA_Achr10G26730_001, GSMUA_Achr10G26740_001, GSMUA_Achr10G26800_001, GSMUA_Achr10G26820_001, GSMUA_Achr10G26840_001, GSMUA_Achr10G26880_001, GSMUA_Achr10G26930_001, GSMUA_Achr10G27010_001, GSMUA_Achr10G27110_001, GSMUA_Achr10G27140_001, GSMUA_Achr10G27280_001, GSMUA_Achr10G27360_001, GSMUA_Achr10G27380_001, GSMUA_Achr10G27480_001, GSMUA_Achr10G27520_001, GSMUA_Achr10G27560_001, GSMUA_Achr10G27650_001, GSMUA_Achr10G27730_001, GSMUA_Achr10G27770_001, GSMUA_Achr10G27790_001,
GSMUA_Achr10G27810_001, GSMUA_Achr10G27880_001, GSMUA_Achr10G27900_001, GSMUA_Achr10G27920_001, GSMUA_Achr10G27950_001, GSMUA_Achr10G28040_001, GSMUA_Achr10G28240_001, GSMUA_Achr10G28270_001, GSMUA_Achr10G28320_001, GSMUA_Achr10G28370_001, GSMUA_Achr10G28410_001, GSMUA_Achr10G28540_001, GSMUA_Achr10G28650_001, GSMUA_Achr10G28690_001, GSMUA_Achr10G28800_001, GSMUA_Achr10G28830_001, GSMUA_Achr10G28860_001, GSMUA_Achr10G28890_001, GSMUA_Achr10G28940_001, GSMUA_Achr10G28950_001, GSMUA_Achr10G28990_001, GSMUA_Achr10G29020_001, GSMUA_Achr10G29070_001, GSMUA_Achr10G29080_001, GSMUA_Achr10G29180_001,
GSMUA_Achr10G29240_001, GSMUA_Achr10G29390_001, GSMUA_Achr10G29400_001, GSMUA_Achr10G29402_001, GSMUA_Achr10G29410_001, GSMUA_Achr10G29450_001, GSMUA_Achr10G29530_001, GSMUA_Achr10G29600_001, GSMUA_Achr10G29610_001, GSMUA_Achr10G29620_001, GSMUA_Achr10G29650_001, GSMUA_Achr10G29730_001, GSMUA_Achr10G29750_001, GSMUA_Achr10G29780_001, GSMUA_Achr10G29820_001, GSMUA_Achr10G29840_001, GSMUA_Achr10G29850_001, GSMUA_Achr10G29900_001, GSMUA_Achr10G29940_001, GSMUA_Achr10G29990_001, GSMUA_Achr10G30000_001, GSMUA_Achr10G30010_001, GSMUA_Achr10G30050_001, GSMUA_Achr10G30070_001, GSMUA_Achr10G30090_001,
GSMUA_Achr10G30120_001, GSMUA_Achr10G30140_001, GSMUA_Achr10G30160_001, GSMUA_Achr10G30170_001, GSMUA_Achr10G30180_001, GSMUA_Achr10G30200_001, GSMUA_Achr10G30210_001, GSMUA_Achr10G30290_001, GSMUA_Achr10G30320_001, GSMUA_Achr10G30330_001, GSMUA_Achr10G30360_001, GSMUA_Achr10G30380_001, GSMUA_Achr10G30390_001, GSMUA_Achr10G30400_001, GSMUA_Achr10G30410_001, GSMUA_Achr10G30420_001, GSMUA_Achr10G30450_001, GSMUA_Achr10G30470_001, GSMUA_Achr10G30510_001, GSMUA_Achr10G30530_001, GSMUA_Achr10G30580_001, GSMUA_Achr10G30660_001, GSMUA_Achr10G30670_001, GSMUA_Achr10G30690_001, GSMUA_Achr10G30700_001,
GSMUA_Achr10G30710_001, GSMUA_Achr10G30730_001, GSMUA_Achr10G30790_001, GSMUA_Achr10G30810_001, GSMUA_Achr10G30840_001, GSMUA_Achr10G30900_001, GSMUA_Achr10G30910_001, GSMUA_Achr10G30950_001, GSMUA_Achr10G30990_001, GSMUA_Achr10G31020_001, GSMUA_Achr10G31080_001, GSMUA_Achr10G31110_001, GSMUA_Achr10G31150_001, GSMUA_Achr10G31210_001, GSMUA_Achr10G31310_001, GSMUA_Achr10G31350_001, GSMUA_Achr10G31400_001, GSMUA_Achr10G31430_001, GSMUA_Achr10G31470_001, GSMUA_Achr10G31490_001, GSMUA_Achr11G00040_001, GSMUA_Achr11G00050_001, GSMUA_Achr11G00080_001, GSMUA_Achr11G00100_001, GSMUA_Achr11G00110_001,
GSMUA_Achr11G00140_001, GSMUA_Achr11G00150_001, GSMUA_Achr11G00210_001, GSMUA_Achr11G00240_001, GSMUA_Achr11G00260_001, GSMUA_Achr11G00270_001, GSMUA_Achr11G00340_001, GSMUA_Achr11G00360_001, GSMUA_Achr11G00400_001, GSMUA_Achr11G00440_001, GSMUA_Achr11G00480_001, GSMUA_Achr11G00500_001, GSMUA_Achr11G00510_001, GSMUA_Achr11G00540_001, GSMUA_Achr11G00570_001, GSMUA_Achr11G00610_001, GSMUA_Achr11G00620_001, GSMUA_Achr11G00660_001, GSMUA_Achr11G00770_001, GSMUA_Achr11G00830_001, GSMUA_Achr11G00840_001, GSMUA_Achr11G00860_001, GSMUA_Achr11G00880_001, GSMUA_Achr11G00890_001, GSMUA_Achr11G00930_001,
GSMUA_Achr11G00980_001, GSMUA_Achr11G00990_001, GSMUA_Achr11G01000_001, GSMUA_Achr11G01020_001, GSMUA_Achr11G01060_001, GSMUA_Achr11G01070_001, GSMUA_Achr11G01130_001, GSMUA_Achr11G01140_001, GSMUA_Achr11G01150_001, GSMUA_Achr11G01170_001, GSMUA_Achr11G01190_001, GSMUA_Achr11G01200_001, GSMUA_Achr11G01220_001, GSMUA_Achr11G01260_001, GSMUA_Achr11G01270_001, GSMUA_Achr11G01340_001, GSMUA_Achr11G01380_001, GSMUA_Achr11G01410_001, GSMUA_Achr11G01420_001, GSMUA_Achr11G01440_001, GSMUA_Achr11G01450_001, GSMUA_Achr11G01530_001, GSMUA_Achr11G01560_001, GSMUA_Achr11G01590_001, GSMUA_Achr11G01680_001,
GSMUA_Achr11G01710_001, GSMUA_Achr11G01720_001, GSMUA_Achr11G01760_001, GSMUA_Achr11G01770_001, GSMUA_Achr11G01790_001, GSMUA_Achr11G01840_001, GSMUA_Achr11G01860_001, GSMUA_Achr11G01880_001, GSMUA_Achr11G01890_001, GSMUA_Achr11G01980_001, GSMUA_Achr11G02030_001, GSMUA_Achr11G02070_001, GSMUA_Achr11G02080_001, GSMUA_Achr11G02090_001, GSMUA_Achr11G02190_001, GSMUA_Achr11G02250_001, GSMUA_Achr11G02260_001, GSMUA_Achr11G02270_001, GSMUA_Achr11G02300_001, GSMUA_Achr11G02310_001, GSMUA_Achr11G02350_001, GSMUA_Achr11G02360_001, GSMUA_Achr11G02390_001, GSMUA_Achr11G02420_001, GSMUA_Achr11G02500_001,
GSMUA_Achr11G02530_001, GSMUA_Achr11G02590_001, GSMUA_Achr11G02670_001, GSMUA_Achr11G02680_001, GSMUA_Achr11G02720_001, GSMUA_Achr11G02800_001, GSMUA_Achr11G02910_001, GSMUA_Achr11G03000_001, GSMUA_Achr11G03020_001, GSMUA_Achr11G03060_001, GSMUA_Achr11G03100_001, GSMUA_Achr11G03130_001, GSMUA_Achr11G03210_001, GSMUA_Achr11G03220_001, GSMUA_Achr11G03270_001, GSMUA_Achr11G03280_001, GSMUA_Achr11G03290_001, GSMUA_Achr11G03320_001, GSMUA_Achr11G03390_001, GSMUA_Achr11G03420_001, GSMUA_Achr11G03430_001, GSMUA_Achr11G03450_001, GSMUA_Achr11G03500_001, GSMUA_Achr11G03520_001, GSMUA_Achr11G03590_001,
GSMUA_Achr11G03620_001, GSMUA_Achr11G03670_001, GSMUA_Achr11G03690_001, GSMUA_Achr11G03710_001, GSMUA_Achr11G03730_001, GSMUA_Achr11G03760_001, GSMUA_Achr11G03770_001, GSMUA_Achr11G03800_001, GSMUA_Achr11G03810_001, GSMUA_Achr11G03890_001, GSMUA_Achr11G04110_001, GSMUA_Achr11G04160_001, GSMUA_Achr11G04170_001, GSMUA_Achr11G04200_001, GSMUA_Achr11G04280_001, GSMUA_Achr11G04300_001, GSMUA_Achr11G04420_001, GSMUA_Achr11G04450_001, GSMUA_Achr11G04580_001, GSMUA_Achr11G04590_001, GSMUA_Achr11G04610_001, GSMUA_Achr11G04680_001, GSMUA_Achr11G04750_001, GSMUA_Achr11G04820_001, GSMUA_Achr11G04930_001,
GSMUA_Achr11G04950_001, GSMUA_Achr11G04990_001, GSMUA_Achr11G05000_001, GSMUA_Achr11G05060_001, GSMUA_Achr11G05090_001, GSMUA_Achr11G05100_001, GSMUA_Achr11G05120_001, GSMUA_Achr11G05170_001, GSMUA_Achr11G05280_001, GSMUA_Achr11G05300_001, GSMUA_Achr11G05340_001, GSMUA_Achr11G05410_001, GSMUA_Achr11G05520_001, GSMUA_Achr11G05550_001, GSMUA_Achr11G05570_001, GSMUA_Achr11G05580_001, GSMUA_Achr11G05660_001, GSMUA_Achr11G05690_001, GSMUA_Achr11G05710_001, GSMUA_Achr11G05720_001, GSMUA_Achr11G05890_001, GSMUA_Achr11G05990_001, GSMUA_Achr11G06020_001, GSMUA_Achr11G06050_001, GSMUA_Achr11G06070_001,
GSMUA_Achr11G06080_001, GSMUA_Achr11G06170_001, GSMUA_Achr11G06180_001, GSMUA_Achr11G06200_001, GSMUA_Achr11G06240_001, GSMUA_Achr11G06272_001, GSMUA_Achr11G06292_001, GSMUA_Achr11G06300_001, GSMUA_Achr11G06310_001, GSMUA_Achr11G06390_001, GSMUA_Achr11G06450_001, GSMUA_Achr11G06460_001, GSMUA_Achr11G06540_001, GSMUA_Achr11G06550_001, GSMUA_Achr11G06640_001, GSMUA_Achr11G06650_001, GSMUA_Achr11G06690_001, GSMUA_Achr11G06730_001, GSMUA_Achr11G06930_001, GSMUA_Achr11G06940_001, GSMUA_Achr11G06950_001, GSMUA_Achr11G06960_001, GSMUA_Achr11G07020_001, GSMUA_Achr11G07050_001, GSMUA_Achr11G07100_001,
GSMUA_Achr11G07160_001, GSMUA_Achr11G07190_001, GSMUA_Achr11G07270_001, GSMUA_Achr11G07290_001, GSMUA_Achr11G07310_001, GSMUA_Achr11G07410_001, GSMUA_Achr11G07460_001, GSMUA_Achr11G07480_001, GSMUA_Achr11G07520_001, GSMUA_Achr11G07580_001, GSMUA_Achr11G07610_001, GSMUA_Achr11G07630_001, GSMUA_Achr11G07650_001, GSMUA_Achr11G07670_001, GSMUA_Achr11G07680_001, GSMUA_Achr11G07700_001, GSMUA_Achr11G07710_001, GSMUA_Achr11G07740_001, GSMUA_Achr11G07750_001, GSMUA_Achr11G07760_001, GSMUA_Achr11G07840_001, GSMUA_Achr11G07852_001, GSMUA_Achr11G07870_001, GSMUA_Achr11G07960_001, GSMUA_Achr11G07970_001,
GSMUA_Achr11G07980_001, GSMUA_Achr11G08020_001, GSMUA_Achr11G08050_001, GSMUA_Achr11G08160_001, GSMUA_Achr11G08210_001, GSMUA_Achr11G08270_001, GSMUA_Achr11G08500_001, GSMUA_Achr11G08560_001, GSMUA_Achr11G08580_001, GSMUA_Achr11G08590_001, GSMUA_Achr11G08640_001, GSMUA_Achr11G08660_001, GSMUA_Achr11G08710_001, GSMUA_Achr11G08750_001, GSMUA_Achr11G08760_001, GSMUA_Achr11G08810_001, GSMUA_Achr11G08820_001, GSMUA_Achr11G08830_001, GSMUA_Achr11G08840_001, GSMUA_Achr11G08880_001, GSMUA_Achr11G08930_001, GSMUA_Achr11G08970_001, GSMUA_Achr11G08990_001, GSMUA_Achr11G09040_001, GSMUA_Achr11G09080_001,
GSMUA_Achr11G09090_001, GSMUA_Achr11G09120_001, GSMUA_Achr11G09220_001, GSMUA_Achr11G09260_001, GSMUA_Achr11G09300_001, GSMUA_Achr11G09320_001, GSMUA_Achr11G09380_001, GSMUA_Achr11G09410_001, GSMUA_Achr11G09430_001, GSMUA_Achr11G09500_001, GSMUA_Achr11G09510_001, GSMUA_Achr11G09590_001, GSMUA_Achr11G09610_001, GSMUA_Achr11G09740_001, GSMUA_Achr11G09760_001, GSMUA_Achr11G09770_001, GSMUA_Achr11G09830_001, GSMUA_Achr11G09840_001, GSMUA_Achr11G09870_001, GSMUA_Achr11G09880_001, GSMUA_Achr11G09900_001, GSMUA_Achr11G09910_001, GSMUA_Achr11G09920_001, GSMUA_Achr11G09930_001, GSMUA_Achr11G09990_001,
GSMUA_Achr11G10120_001, GSMUA_Achr11G10180_001, GSMUA_Achr11G10210_001, GSMUA_Achr11G10410_001, GSMUA_Achr11G10420_001, GSMUA_Achr11G10440_001, GSMUA_Achr11G10450_001, GSMUA_Achr11G10550_001, GSMUA_Achr11G10670_001, GSMUA_Achr11G10680_001, GSMUA_Achr11G10710_001, GSMUA_Achr11G10720_001, GSMUA_Achr11G10740_001, GSMUA_Achr11G10760_001, GSMUA_Achr11G10880_001, GSMUA_Achr11G10890_001, GSMUA_Achr11G10910_001, GSMUA_Achr11G10930_001, GSMUA_Achr11G10940_001, GSMUA_Achr11G10950_001, GSMUA_Achr11G11010_001, GSMUA_Achr11G11020_001, GSMUA_Achr11G11080_001, GSMUA_Achr11G11090_001, GSMUA_Achr11G11100_001,
GSMUA_Achr11G11110_001, GSMUA_Achr11G11120_001, GSMUA_Achr11G11190_001, GSMUA_Achr11G11250_001, GSMUA_Achr11G11260_001, GSMUA_Achr11G11370_001, GSMUA_Achr11G11390_001, GSMUA_Achr11G11640_001, GSMUA_Achr11G11660_001, GSMUA_Achr11G11680_001, GSMUA_Achr11G11690_001, GSMUA_Achr11G11710_001, GSMUA_Achr11G11720_001, GSMUA_Achr11G11730_001, GSMUA_Achr11G11790_001, GSMUA_Achr11G11820_001, GSMUA_Achr11G11840_001, GSMUA_Achr11G11870_001, GSMUA_Achr11G11910_001, GSMUA_Achr11G11930_001, GSMUA_Achr11G12030_001, GSMUA_Achr11G12060_001, GSMUA_Achr11G12100_001, GSMUA_Achr11G12130_001, GSMUA_Achr11G12170_001,
GSMUA_Achr11G12180_001, GSMUA_Achr11G12260_001, GSMUA_Achr11G12400_001, GSMUA_Achr11G12410_001, GSMUA_Achr11G12420_001, GSMUA_Achr11G12450_001, GSMUA_Achr11G12480_001, GSMUA_Achr11G12530_001, GSMUA_Achr11G12550_001, GSMUA_Achr11G12610_001, GSMUA_Achr11G12620_001, GSMUA_Achr11G12660_001, GSMUA_Achr11G12670_001, GSMUA_Achr11G12680_001, GSMUA_Achr11G12720_001, GSMUA_Achr11G12770_001, GSMUA_Achr11G12780_001, GSMUA_Achr11G12800_001, GSMUA_Achr11G12830_001, GSMUA_Achr11G12850_001, GSMUA_Achr11G12860_001, GSMUA_Achr11G12890_001, GSMUA_Achr11G12920_001, GSMUA_Achr11G12922_001, GSMUA_Achr11G12960_001,
GSMUA_Achr11G13030_001, GSMUA_Achr11G13040_001, GSMUA_Achr11G13090_001, GSMUA_Achr11G13100_001, GSMUA_Achr11G13130_001, GSMUA_Achr11G13150_001, GSMUA_Achr11G13160_001, GSMUA_Achr11G13180_001, GSMUA_Achr11G13250_001, GSMUA_Achr11G13320_001, GSMUA_Achr11G13380_001, GSMUA_Achr11G13430_001, GSMUA_Achr11G13440_001, GSMUA_Achr11G13450_001, GSMUA_Achr11G13490_001, GSMUA_Achr11G13500_001, GSMUA_Achr11G13510_001, GSMUA_Achr11G13600_001, GSMUA_Achr11G13610_001, GSMUA_Achr11G13620_001, GSMUA_Achr11G13750_001, GSMUA_Achr11G13770_001, GSMUA_Achr11G13790_001, GSMUA_Achr11G13840_001, GSMUA_Achr11G13850_001,
GSMUA_Achr11G13860_001, GSMUA_Achr11G13890_001, GSMUA_Achr11G13910_001, GSMUA_Achr11G13980_001, GSMUA_Achr11G14010_001, GSMUA_Achr11G14020_001, GSMUA_Achr11G14040_001, GSMUA_Achr11G14050_001, GSMUA_Achr11G14150_001, GSMUA_Achr11G14160_001, GSMUA_Achr11G14220_001, GSMUA_Achr11G14300_001, GSMUA_Achr11G14330_001, GSMUA_Achr11G14380_001, GSMUA_Achr11G14400_001, GSMUA_Achr11G14590_001, GSMUA_Achr11G14620_001, GSMUA_Achr11G14640_001, GSMUA_Achr11G14682_001, GSMUA_Achr11G14710_001, GSMUA_Achr11G14750_001, GSMUA_Achr11G14870_001, GSMUA_Achr11G14960_001, GSMUA_Achr11G14990_001, GSMUA_Achr11G15000_001,
GSMUA_Achr11G15020_001, GSMUA_Achr11G15100_001, GSMUA_Achr11G15160_001, GSMUA_Achr11G15170_001, GSMUA_Achr11G15210_001, GSMUA_Achr11G15330_001, GSMUA_Achr11G15350_001, GSMUA_Achr11G15400_001, GSMUA_Achr11G15480_001, GSMUA_Achr11G15490_001, GSMUA_Achr11G15630_001, GSMUA_Achr11G15650_001, GSMUA_Achr11G15700_001, GSMUA_Achr11G15710_001, GSMUA_Achr11G15790_001, GSMUA_Achr11G15810_001, GSMUA_Achr11G15860_001, GSMUA_Achr11G15870_001, GSMUA_Achr11G15880_001, GSMUA_Achr11G15900_001, GSMUA_Achr11G15930_001, GSMUA_Achr11G16030_001, GSMUA_Achr11G16190_001, GSMUA_Achr11G16250_001, GSMUA_Achr11G16300_001,
GSMUA_Achr11G16320_001, GSMUA_Achr11G16330_001, GSMUA_Achr11G16340_001, GSMUA_Achr11G16410_001, GSMUA_Achr11G16490_001, GSMUA_Achr11G16550_001, GSMUA_Achr11G16580_001, GSMUA_Achr11G16590_001, GSMUA_Achr11G16630_001, GSMUA_Achr11G16640_001, GSMUA_Achr11G16660_001, GSMUA_Achr11G16670_001, GSMUA_Achr11G16720_001, GSMUA_Achr11G16740_001, GSMUA_Achr11G16770_001, GSMUA_Achr11G16930_001, GSMUA_Achr11G17010_001, GSMUA_Achr11G17060_001, GSMUA_Achr11G17070_001, GSMUA_Achr11G17100_001, GSMUA_Achr11G17110_001, GSMUA_Achr11G17120_001, GSMUA_Achr11G17140_001, GSMUA_Achr11G17150_001, GSMUA_Achr11G17160_001,
GSMUA_Achr11G17230_001, GSMUA_Achr11G17240_001, GSMUA_Achr11G17290_001, GSMUA_Achr11G17370_001, GSMUA_Achr11G17380_001, GSMUA_Achr11G17400_001, GSMUA_Achr11G17410_001, GSMUA_Achr11G17430_001, GSMUA_Achr11G17500_001, GSMUA_Achr11G17520_001, GSMUA_Achr11G17540_001, GSMUA_Achr11G17550_001, GSMUA_Achr11G17630_001, GSMUA_Achr11G17750_001, GSMUA_Achr11G17830_001, GSMUA_Achr11G17850_001, GSMUA_Achr11G17860_001, GSMUA_Achr11G17880_001, GSMUA_Achr11G17890_001, GSMUA_Achr11G17970_001, GSMUA_Achr11G18020_001, GSMUA_Achr11G18080_001, GSMUA_Achr11G18220_001, GSMUA_Achr11G18230_001, GSMUA_Achr11G18480_001

Regulon: GSMUA_Achr6G32030_001 targets
